EMBL GEMs Nocardia tenerifensis NBRC 101015: Purine and Pyrimidine Biosynthesis
Organism: Nocardia tenerifensis NBRC 101015
21 reactions and 28 genes.
The model file names no subsystems; reactions are grouped by the subsystem or pathway that their identifiers have in BiGG, VMH, KEGG or MetaCyc, so a group may be only a fragment of its pathway.

1. Adenylosuccinate synthase (ADSS), EC 6.3.4.4
   L-Aspartate + GTP + IMP → N6-(1,2-Dicarboxyethyl)-AMP + GDP + 2 H+ + Phosphate  (cytosol)
   Genes: WP_040736557.1 or WP_040739677.1

2. Adenylsuccinate lyase (ADSL1r), EC 4.3.2.2
   N6-(1,2-Dicarboxyethyl)-AMP ⇌ AMP + Fumarate  (cytosol)
   Genes: WP_040730714.1

3. Adenylosuccinate lyase (ADSL2r), EC 4.3.2.2
   (S)-2-[5-Amino-1-(5-phospho-D-ribosyl)imidazole-4-carboxamido]succinate ⇌ 5-Amino-1-(5-Phospho-D-ribosyl)imidazole-4-carboxamide + Fumarate  (cytosol)
   Genes: WP_040730714.1

4. Phosphoribosylaminoimidazolecarboxamide formyltransferase (AICART), EC 2.1.2.3
   10-Formyltetrahydrofolate + 5-Amino-1-(5-Phospho-D-ribosyl)imidazole-4-carboxamide ⇌ 5-Formamido-1-(5-phospho-D-ribosyl)imidazole-4-carboxamide + 5,6,7,8-Tetrahydrofolate  (cytosol)
   Genes: WP_040738995.1

5. IMP cyclohydrolase (IMPC), EC 3.5.4.10
   H2O + IMP ⇌ 5-Formamido-1-(5-phospho-D-ribosyl)imidazole-4-carboxamide  (cytosol)
   Genes: WP_040738995.1

6. Phosphoribosylglycinamide formyltransferase (GARFT), EC 2.1.2.2
   10-Formyltetrahydrofolate + N1-(5-Phospho-D-ribosyl)glycinamide ⇌ N2-Formyl-N1-(5-phospho-D-ribosyl)glycinamide + H+ + 5,6,7,8-Tetrahydrofolate  (cytosol)
   Genes: WP_051187273.1 or WP_083895113.1

7. Phosphoribosylformylglycinamidine synthase (PRFGS), EC 6.3.5.3
   ATP + N2-Formyl-N1-(5-phospho-D-ribosyl)glycinamide + L-Glutamine + H2O → ADP + 2-(Formamido)-N1-(5-phospho-D-ribosyl)acetamidine + L-Glutamate + H+ + Phosphate  (cytosol)
   Genes: WP_040730737.1 and WP_040730753.1

8. Phosphoribosylaminoimidazole synthase (PRAIS), EC 6.3.3.1
   ATP + 2-(Formamido)-N1-(5-phospho-D-ribosyl)acetamidine → ADP + 5-amino-1-(5-phospho-D-ribosyl)imidazole + 2 H+ + Phosphate  (cytosol)
   Genes: WP_040730775.1

9. Aspartate carbamoyltransferase (ASPCT), EC 2.1.3.2
   L-Aspartate + Carbamoyl phosphate → N-Carbamoyl-L-aspartate + H+ + Phosphate  (cytosol)
   Genes: WP_040736416.1 or WP_051187811.1

10. Dihydroorotase (DHORTS), EC 3.5.2.3
   (S)-Dihydroorotate + H2O ⇌ N-Carbamoyl-L-aspartate + H+  (cytosol)
   Genes: WP_040743602.1 or WP_051187679.1 or WP_051187811.1

11. CTP synthase (glutamine) (CTPS2), EC 6.3.4.2
   ATP + L-Glutamine + H2O + UTP → ADP + CTP + L-Glutamate + 2 H+ + Phosphate  (cytosol)
   Genes: WP_063713340.1

12. Dihydoorotic acid dehydrogenase (quinone8) (DHORD2)
   (S)-Dihydroorotate + Ubiquinone-8 → Orotate + Ubiquinol-8  (cytosol)
   Genes: WP_040735387.1

13. Orotate phosphoribosyltransferase (ORPT), EC 2.4.2.10
   Orotidine 5'-phosphate + Diphosphate ⇌ Orotate + 5-Phospho-alpha-D-ribose 1-diphosphate  (cytosol)
   Genes: WP_040739711.1

14. Glutamine phosphoribosyldiphosphate amidotransferase (GLUPRT), EC 2.4.2.14
   L-Glutamine + H2O + 5-Phospho-alpha-D-ribose 1-diphosphate → L-Glutamate + Diphosphate + 5-Phospho-beta-D-ribosylamine  (cytosol)
   Genes: WP_040730773.1 or WP_040733626.1 or WP_040743177.1

15. Phosphoribosylglycinamide synthase (PRAGSr), EC 6.3.4.13
   ATP + Glycine + 5-Phospho-beta-D-ribosylamine ⇌ ADP + N1-(5-Phospho-D-ribosyl)glycinamide + H+ + Phosphate  (cytosol)

16. Dihydroorotic acid (menaquinone-8) (DHORD5)
   (S)-Dihydroorotate + Menaquinone 8 → Menaquinol 8 + Orotate  (cytosol)
   Genes: WP_040735387.1

17. IMP dehydrogenase (IMPD), EC 1.1.1.205
   H2O + IMP + NAD+ → H+ + NADH + Xanthosine 5'-phosphate  (cytosol)
   Genes: WP_040734830.1 or WP_040740284.1 or WP_051187182.1 or (WP_040731801.1 and WP_040734754.1 and WP_083894261.1)

18. GMP synthase (GMPS), EC 6.3.5.2
   ATP + Ammonium + Xanthosine 5'-phosphate → AMP + GMP + 2 H+ + Diphosphate  (cytosol)
   Genes: WP_040738773.1

19. GMP synthase (GMPS2), EC 6.3.5.2
   ATP + L-Glutamine + H2O + Xanthosine 5'-phosphate → AMP + L-Glutamate + GMP + 2 H+ + Diphosphate  (cytosol)
   Genes: WP_040731802.1 or WP_040738773.1

20. Orotidine-5'-phosphate decarboxylase (OMPDC), EC 4.1.1.23
   H+ + Orotidine 5'-phosphate → CO2 + UMP  (cytosol)

21. Phosphoribosylaminoimidazolesuccinocarboxamide synthase (PRASCSi), EC 6.3.2.6
   5-amino-1-(5-phospho-D-ribosyl)imidazole-4-carboxylate + L-Aspartate + ATP → (S)-2-[5-Amino-1-(5-phospho-D-ribosyl)imidazole-4-carboxamido]succinate + ADP + H+ + Phosphate  (cytosol)
   Genes: WP_040732742.1